A KEGG organism pathway
Organism: Flexistipes sinusarabici (Prokaryotes > Bacteria > Deferribacterota > Flexistipes)
Projected from a reference pathway through KEGG orthologs, so not all of it need apply to this organism.

## Reaction sequence 1
1. L-Valine <=> 3-Methyl-2-oxobutanoic acid. L-Valine + 2-Oxoglutarate <=> 3-Methyl-2-oxobutanoic acid + L-Glutamate (R01214, EC 2.6.1.42). Catalysed by branched-chain amino acid aminotransferase: Flexsi_0231.
2. 3-Methyl-2-oxobutanoic acid => 2-Dehydropantoate. 5,10-Methylenetetrahydrofolate + 3-Methyl-2-oxobutanoic acid + H2O <=> Tetrahydrofolate + 2-Dehydropantoate (R01226, EC 2.1.2.11). Catalysed by 3-methyl-2-oxobutanoate hydroxymethyltransferase: Flexsi_1142.
3. 2-Dehydropantoate <=> (R)-Pantoate. (R)-Pantoate + NADP+ <=> 2-Dehydropantoate + NADPH + H+ (R02472, EC 1.1.1.169). Catalysed by 2-dehydropantoate 2-reductase: Flexsi_1853.
4. New starting compound: L-Aspartate => beta-Alanine. L-Aspartate <=> beta-Alanine + CO2 (R00489, EC 4.1.1.11). Catalysed by aspartate 1-decarboxylase: Flexsi_1144.
5. (R)-Pantoate + beta-Alanine => Pantothenate. ATP + (R)-Pantoate + beta-Alanine <=> AMP + Diphosphate + Pantothenate (R02473, EC 6.3.2.1). Catalysed by pantoate--beta-alanine ligase: Flexsi_1143.

## Reaction sequence 2
1. Pantothenate => D-4'-Phosphopantothenate. ATP + Pantothenate <=> ADP + D-4'-Phosphopantothenate (R03018, EC 2.7.1.33). Catalysed by type III pantothenate kinase: Flexsi_1665.
2. D-4'-Phosphopantothenate => (R)-4'-Phosphopantothenoyl-L-cysteine. CTP + D-4'-Phosphopantothenate + L-Cysteine <=> CMP + Diphosphate + (R)-4'-Phosphopantothenoyl-L-cysteine (R04231, EC 6.3.2.5). Catalysed by phosphopantothenoylcysteine decarboxylase / phosphopantothenate---cysteine ligase: Flexsi_1563.
3. (R)-4'-Phosphopantothenoyl-L-cysteine => Pantetheine 4'-phosphate. (R)-4'-Phosphopantothenoyl-L-cysteine <=> Pantetheine 4'-phosphate + CO2 (R03269, EC 4.1.1.36). Catalysed by phosphopantothenoylcysteine decarboxylase / phosphopantothenate---cysteine ligase: Flexsi_1563.
4. Pantetheine 4'-phosphate <=> Dephospho-CoA. ATP + Pantetheine 4'-phosphate <=> Diphosphate + Dephospho-CoA (R03035, EC 2.7.7.3). Catalysed by pantetheine-phosphate adenylyltransferase: Flexsi_0114.
5. Dephospho-CoA => CoA. ATP + Dephospho-CoA <=> ADP + CoA (R00130, EC 2.7.1.24). Catalysed by dephospho-CoA kinase: Flexsi_0567, Flexsi_1967.

## Further reactions
- Pantetheine 4'-phosphate <=> Dephospho-CoA. Dephospho-CoA + H2O <=> Pantetheine 4'-phosphate + AMP (R03036, EC 3.6.1.9). Catalysed by nucleoside triphosphate diphosphatase: Flexsi_1412.
- CoA + Apo-[acyl-carrier protein] => Acyl-carrier protein + Adenosine 3',5'-bisphosphate. CoA + Apo-[acyl-carrier protein] <=> Adenosine 3',5'-bisphosphate + Acyl-carrier protein (R01625, EC 2.7.8.7). Catalysed by holo-[acyl-carrier protein] synthase: Flexsi_0975.
- Pyruvate => (S)-2-Acetolactate. (S)-2-Acetolactate + CO2 <=> 2 Pyruvate (R00226, EC 2.2.1.6). Catalysed by acetolactate synthase I/II/III large subunit: Flexsi_0727; acetolactate synthase I/III small subunit: Flexsi_0726.
- (S)-2-Acetolactate => (R)-2,3-Dihydroxy-3-methylbutanoate. (R)-2,3-Dihydroxy-3-methylbutanoate + NADP+ <=> (S)-2-Acetolactate + NADPH + H+ (R04439, EC 1.1.1.86). Catalysed by ketol-acid reductoisomerase: Flexsi_0725.
- (R)-2,3-Dihydroxy-3-methylbutanoate => 3-Methyl-2-oxobutanoic acid. (R)-2,3-Dihydroxy-3-methylbutanoate <=> 3-Methyl-2-oxobutanoic acid + H2O (R04441, EC 4.2.1.9). Catalysed by dihydroxy-acid dehydratase: Flexsi_0728.
- 3-Ureidopropionate => beta-Alanine. 3-Ureidopropionate + H2O <=> beta-Alanine + CO2 + Ammonia (R00905, EC 3.5.1.6). Catalysed by beta-ureidopropionase / N-carbamoyl-L-amino-acid hydrolase: Flexsi_R0008.
- Pantetheine => Pantetheine 4'-phosphate. ATP + Pantetheine <=> ADP + Pantetheine 4'-phosphate (R02971, EC 2.7.1.33). Catalysed by type III pantothenate kinase: Flexsi_1665.
- N-((R)-Pantothenoyl)-L-cysteine => (R)-4'-Phosphopantothenoyl-L-cysteine. ATP + N-((R)-Pantothenoyl)-L-cysteine <=> ADP + (R)-4'-Phosphopantothenoyl-L-cysteine (R04391, EC 2.7.1.33). Catalysed by type III pantothenate kinase: Flexsi_1665.

## Compounds on the reference map, across all species
CoA; Pyruvate; L-Aspartate; Adenosine 3',5'-bisphosphate; L-Cysteine; beta-Alanine; Uracil; 3-Methyl-2-oxobutanoic acid; L-Valine; Acyl-carrier protein; 5,6-Dihydrouracil; (R)-Pantoate; Spermine; Pantetheine; Pantothenate; Dephospho-CoA; 2-Dehydropantoate; (R)-4-Dehydropantoate; (R)-3,3-Dimethylmalate; Pantetheine 4'-phosphate; 3-Ureidopropionate; D-4'-Phosphopantothenate; Apo-[acyl-carrier protein]; N-((R)-Pantothenoyl)-L-cysteine; (R)-2,3-Dihydroxy-3-methylbutanoate; (R)-4'-Phosphopantothenoyl-L-cysteine; 3-Aminopropanal; Pantothenol; (S)-2-Acetolactate; (R)-4-Phosphopantoate

Name of this pathway: Pantothenate and CoA biosynthesis - Flexistipes sinusarabici
KEGG pathway fsi00770
Class: Metabolism > Metabolism of cofactors and vitamins

## Modules complete in this genome
- Valine/isoleucine biosynthesis, pyruvate => valine / 2-oxobutanoate => isoleucine (M00019)
- Pantothenate biosynthesis, valine/L-aspartate => pantothenate (M00119)
- Coenzyme A biosynthesis, pantothenate => CoA (M00120)

## Related pathways
- Glycolysis / Gluconeogenesis; Pyrimidine metabolism; Alanine, aspartate and glutamate metabolism; Cysteine and methionine metabolism; Arginine and proline metabolism; beta-Alanine metabolism; Propanoate metabolism
